A KEGG organism pathway
Organism: Microbulbifer sp. THAF38 (Prokaryotes > Bacteria > other Gammaproteobacteria > Microbulbifer)
The steps and any description are KEGG's general ones. This genome's genes are matched to them by orthology.

Reaction sequence 1
1) Palmitoyl-CoA => trans-Hexadec-2-enoyl-CoA. Palmitoyl-CoA + FAD <=> trans-Hexadec-2-enoyl-CoA + FADH2 (R01279, EC 1.3.8.7, 1.3.8.8, 1.3.99.-). Catalysed by acyl-CoA dehydrogenase: acdA3 (FIU95_11185), FIU95_11985, bbsG (FIU95_14780); long-chain-acyl-CoA dehydrogenase: mmgC4 (FIU95_19270); acyl-CoA dehydrogenase: fadE (FIU95_09185).
2) trans-Hexadec-2-enoyl-CoA <=> (S)-3-Hydroxyhexadecanoyl-CoA. (S)-3-Hydroxyhexadecanoyl-CoA <=> trans-Hexadec-2-enoyl-CoA + H2O (R04738, EC 4.2.1.17). Catalysed by 3-hydroxyacyl-CoA dehydrogenase / enoyl-CoA hydratase / 3-hydroxybutyryl-CoA epimerase: fadJ (FIU95_19265); 3-hydroxyacyl-CoA dehydrogenase / enoyl-CoA hydratase / 3-hydroxybutyryl-CoA epimerase / enoyl-CoA isomerase: fadB2 (FIU95_13050).
3) (S)-3-Hydroxyhexadecanoyl-CoA <=> 3-Oxopalmitoyl-CoA. (S)-3-Hydroxyhexadecanoyl-CoA + NAD+ <=> 3-Oxopalmitoyl-CoA + NADH + H+ (R04737, EC 1.1.1.35). Catalysed by 3-hydroxyacyl-CoA dehydrogenase / enoyl-CoA hydratase / 3-hydroxybutyryl-CoA epimerase: fadJ; 3-hydroxyacyl-CoA dehydrogenase / enoyl-CoA hydratase / 3-hydroxybutyryl-CoA epimerase / enoyl-CoA isomerase: fadB2; 3-hydroxyacyl-CoA dehydrogenase: fadB1 (FIU95_12455).
4) 3-Oxopalmitoyl-CoA <=> Tetradecanoyl-CoA + Acetyl-CoA. Tetradecanoyl-CoA + Acetyl-CoA <=> CoA + 3-Oxopalmitoyl-CoA (R03991, EC 2.3.1.16). Catalysed by acetyl-CoA acyltransferase: fadA2 (FIU95_13045).
5) Tetradecanoyl-CoA => trans-Tetradec-2-enoyl-CoA. Tetradecanoyl-CoA + FAD <=> trans-Tetradec-2-enoyl-CoA + FADH2 (R03990, EC 1.3.8.7, 1.3.8.8, 1.3.99.-). Catalysed by acyl-CoA dehydrogenase: acdA3, FIU95_11985, bbsG; long-chain-acyl-CoA dehydrogenase: mmgC4; acyl-CoA dehydrogenase: fadE.
6) trans-Tetradec-2-enoyl-CoA <=> (S)-3-Hydroxytetradecanoyl-CoA. (S)-3-Hydroxytetradecanoyl-CoA <=> trans-Tetradec-2-enoyl-CoA + H2O (R04740, EC 4.2.1.17). Catalysed by 3-hydroxyacyl-CoA dehydrogenase / enoyl-CoA hydratase / 3-hydroxybutyryl-CoA epimerase: fadJ; 3-hydroxyacyl-CoA dehydrogenase / enoyl-CoA hydratase / 3-hydroxybutyryl-CoA epimerase / enoyl-CoA isomerase: fadB2.
7) (S)-3-Hydroxytetradecanoyl-CoA <=> 3-Oxotetradecanoyl-CoA. (S)-3-Hydroxytetradecanoyl-CoA + NAD+ <=> 3-Oxotetradecanoyl-CoA + NADH (R04739, EC 1.1.1.35). Catalysed by 3-hydroxyacyl-CoA dehydrogenase / enoyl-CoA hydratase / 3-hydroxybutyryl-CoA epimerase: fadJ; 3-hydroxyacyl-CoA dehydrogenase / enoyl-CoA hydratase / 3-hydroxybutyryl-CoA epimerase / enoyl-CoA isomerase: fadB2; 3-hydroxyacyl-CoA dehydrogenase: fadB1.
8) 3-Oxotetradecanoyl-CoA <=> Lauroyl-CoA + Acetyl-CoA. Lauroyl-CoA + Acetyl-CoA <=> CoA + 3-Oxotetradecanoyl-CoA (R03858, EC 2.3.1.16). Catalysed by acetyl-CoA acyltransferase: fadA2.
9) Lauroyl-CoA => 2-trans-Dodecenoyl-CoA. Lauroyl-CoA + FAD <=> 2-trans-Dodecenoyl-CoA + FADH2 (R03857, EC 1.3.8.7, 1.3.8.8, 1.3.99.-). Catalysed by acyl-CoA dehydrogenase: acdA3, FIU95_11985, bbsG; long-chain-acyl-CoA dehydrogenase: mmgC4; acyl-CoA dehydrogenase: fadE.
10) 2-trans-Dodecenoyl-CoA <=> (S)-3-Hydroxydodecanoyl-CoA. (S)-3-Hydroxydodecanoyl-CoA <=> 2-trans-Dodecenoyl-CoA + H2O (R04170, EC 4.2.1.17). Catalysed by 3-hydroxyacyl-CoA dehydrogenase / enoyl-CoA hydratase / 3-hydroxybutyryl-CoA epimerase: fadJ; 3-hydroxyacyl-CoA dehydrogenase / enoyl-CoA hydratase / 3-hydroxybutyryl-CoA epimerase / enoyl-CoA isomerase: fadB2.
11) (S)-3-Hydroxydodecanoyl-CoA <=> 3-Oxododecanoyl-CoA. (S)-3-Hydroxydodecanoyl-CoA + NAD+ <=> 3-Oxododecanoyl-CoA + NADH + H+ (R04741, EC 1.1.1.35). Catalysed by 3-hydroxyacyl-CoA dehydrogenase / enoyl-CoA hydratase / 3-hydroxybutyryl-CoA epimerase: fadJ; 3-hydroxyacyl-CoA dehydrogenase / enoyl-CoA hydratase / 3-hydroxybutyryl-CoA epimerase / enoyl-CoA isomerase: fadB2; 3-hydroxyacyl-CoA dehydrogenase: fadB1.
12) 3-Oxododecanoyl-CoA <=> Decanoyl-CoA + Acetyl-CoA. Decanoyl-CoA + Acetyl-CoA <=> CoA + 3-Oxododecanoyl-CoA (R04742, EC 2.3.1.16). Catalysed by acetyl-CoA acyltransferase: fadA2.
13) Decanoyl-CoA => trans-Dec-2-enoyl-CoA. Decanoyl-CoA + FAD <=> trans-Dec-2-enoyl-CoA + FADH2 (R04754, EC 1.3.8.7, 1.3.8.8, 1.3.99.-). Catalysed by acyl-CoA dehydrogenase: acdA3, FIU95_11985, bbsG; long-chain-acyl-CoA dehydrogenase: mmgC4; acyl-CoA dehydrogenase: fadE.
14) trans-Dec-2-enoyl-CoA <=> (S)-Hydroxydecanoyl-CoA. (S)-Hydroxydecanoyl-CoA <=> trans-Dec-2-enoyl-CoA + H2O (R04744, EC 4.2.1.17). Catalysed by 3-hydroxyacyl-CoA dehydrogenase / enoyl-CoA hydratase / 3-hydroxybutyryl-CoA epimerase: fadJ; 3-hydroxyacyl-CoA dehydrogenase / enoyl-CoA hydratase / 3-hydroxybutyryl-CoA epimerase / enoyl-CoA isomerase: fadB2.
15) (S)-Hydroxydecanoyl-CoA <=> 3-Oxodecanoyl-CoA. (S)-Hydroxydecanoyl-CoA + NAD+ <=> 3-Oxodecanoyl-CoA + NADH + H+ (R04743, EC 1.1.1.35). Catalysed by 3-hydroxyacyl-CoA dehydrogenase: fadB1.
16) 3-Oxodecanoyl-CoA <=> Octanoyl-CoA + Acetyl-CoA. Octanoyl-CoA + Acetyl-CoA <=> CoA + 3-Oxodecanoyl-CoA (R03778, EC 2.3.1.16). Catalysed by acetyl-CoA acyltransferase: fadA2.
17) Octanoyl-CoA => trans-Oct-2-enoyl-CoA. Octanoyl-CoA + FAD <=> trans-Oct-2-enoyl-CoA + FADH2 (R03777, EC 1.3.8.7, 1.3.8.8, 1.3.99.-). Catalysed by acyl-CoA dehydrogenase: acdA3, FIU95_11985, bbsG; long-chain-acyl-CoA dehydrogenase: mmgC4; acyl-CoA dehydrogenase: fadE.
18) trans-Oct-2-enoyl-CoA <=> (S)-3-Hydroxyoctanoyl-CoA. (S)-3-Hydroxyoctanoyl-CoA <=> trans-Oct-2-enoyl-CoA + H2O (R04746, EC 4.2.1.17). Catalysed by 3-hydroxyacyl-CoA dehydrogenase / enoyl-CoA hydratase / 3-hydroxybutyryl-CoA epimerase: fadJ; 3-hydroxyacyl-CoA dehydrogenase / enoyl-CoA hydratase / 3-hydroxybutyryl-CoA epimerase / enoyl-CoA isomerase: fadB2.
19) (S)-3-Hydroxyoctanoyl-CoA <=> 3-Oxooctanoyl-CoA. (S)-3-Hydroxyoctanoyl-CoA + NAD+ <=> 3-Oxooctanoyl-CoA + NADH + H+ (R04745, EC 1.1.1.35). Catalysed by 3-hydroxyacyl-CoA dehydrogenase / enoyl-CoA hydratase / 3-hydroxybutyryl-CoA epimerase: fadJ; 3-hydroxyacyl-CoA dehydrogenase / enoyl-CoA hydratase / 3-hydroxybutyryl-CoA epimerase / enoyl-CoA isomerase: fadB2; 3-hydroxyacyl-CoA dehydrogenase: fadB1.
20) 3-Oxooctanoyl-CoA <=> Hexanoyl-CoA + Acetyl-CoA. Hexanoyl-CoA + Acetyl-CoA <=> CoA + 3-Oxooctanoyl-CoA (R04747, EC 2.3.1.16). Catalysed by acetyl-CoA acyltransferase: fadA2.
21) Hexanoyl-CoA => trans-Hex-2-enoyl-CoA. Hexanoyl-CoA + FAD <=> trans-Hex-2-enoyl-CoA + FADH2 (R04751, EC 1.3.8.7, 1.3.8.8, 1.3.99.-). Catalysed by acyl-CoA dehydrogenase: acdA3, FIU95_11985, bbsG; long-chain-acyl-CoA dehydrogenase: mmgC4; acyl-CoA dehydrogenase: fadE.
22) trans-Hex-2-enoyl-CoA <=> (S)-Hydroxyhexanoyl-CoA. (S)-Hydroxyhexanoyl-CoA <=> trans-Hex-2-enoyl-CoA + H2O (R04749, EC 4.2.1.17). Catalysed by 3-hydroxyacyl-CoA dehydrogenase / enoyl-CoA hydratase / 3-hydroxybutyryl-CoA epimerase: fadJ; 3-hydroxyacyl-CoA dehydrogenase / enoyl-CoA hydratase / 3-hydroxybutyryl-CoA epimerase / enoyl-CoA isomerase: fadB2.
23) (S)-Hydroxyhexanoyl-CoA <=> 3-Oxohexanoyl-CoA. (S)-Hydroxyhexanoyl-CoA + NAD+ <=> 3-Oxohexanoyl-CoA + NADH + H+ (R04748, EC 1.1.1.35). Catalysed by 3-hydroxyacyl-CoA dehydrogenase / enoyl-CoA hydratase / 3-hydroxybutyryl-CoA epimerase: fadJ; 3-hydroxyacyl-CoA dehydrogenase / enoyl-CoA hydratase / 3-hydroxybutyryl-CoA epimerase / enoyl-CoA isomerase: fadB2; 3-hydroxyacyl-CoA dehydrogenase: fadB1.
24) 3-Oxohexanoyl-CoA <=> Butanoyl-CoA + Acetyl-CoA. Acetyl-CoA + Butanoyl-CoA <=> CoA + 3-Oxohexanoyl-CoA (R01177, EC 2.3.1.16, 2.3.1.9). Catalysed by acetyl-CoA C-acetyltransferase: fadA1 (FIU95_09600), thlA (FIU95_15640), fadA3 (FIU95_19260); acetyl-CoA acyltransferase: fadA2.
25) Butanoyl-CoA => Crotonoyl-CoA. Butanoyl-CoA + FAD <=> FADH2 + Crotonoyl-CoA (R01175, EC 1.3.8.7, 1.3.99.-). Catalysed by acyl-CoA dehydrogenase: acdA3, FIU95_11985, bbsG; acyl-CoA dehydrogenase: fadE.
26) Crotonoyl-CoA <=> (S)-3-Hydroxybutanoyl-CoA. (S)-3-Hydroxybutanoyl-CoA <=> Crotonoyl-CoA + H2O (R03026, EC 4.2.1.17). Catalysed by 3-hydroxyacyl-CoA dehydrogenase / enoyl-CoA hydratase / 3-hydroxybutyryl-CoA epimerase: fadJ; 3-hydroxyacyl-CoA dehydrogenase / enoyl-CoA hydratase / 3-hydroxybutyryl-CoA epimerase / enoyl-CoA isomerase: fadB2.
27) (S)-3-Hydroxybutanoyl-CoA <=> Acetoacetyl-CoA. (S)-3-Hydroxybutanoyl-CoA + NAD+ <=> Acetoacetyl-CoA + NADH + H+ (R01975, EC 1.1.1.35). Catalysed by 3-hydroxyacyl-CoA dehydrogenase / enoyl-CoA hydratase / 3-hydroxybutyryl-CoA epimerase: fadJ; 3-hydroxyacyl-CoA dehydrogenase / enoyl-CoA hydratase / 3-hydroxybutyryl-CoA epimerase / enoyl-CoA isomerase: fadB2; 3-hydroxyacyl-CoA dehydrogenase: fadB1.
28) Acetoacetyl-CoA <=> Acetyl-CoA. 2 Acetyl-CoA <=> CoA + Acetoacetyl-CoA (R00238, EC 2.3.1.16, 2.3.1.9). Catalysed by acetyl-CoA C-acetyltransferase: fadA1, thlA, fadA3; acetyl-CoA acyltransferase: fadA2.

Further reactions
* Hexadecanoic acid <=> Palmitoyl-CoA. ATP + Hexadecanoic acid + CoA <=> AMP + Palmitoyl-CoA + Diphosphate (R01280, EC 6.2.1.3). Catalysed by long-chain-fatty-acid---CoA ligase: fadK (FIU95_07560), lcfB2 (FIU95_08760), lcfB3 (FIU95_12015), fadD (FIU95_13200), FIU95_16450, menE (FIU95_18575).
* (S)-3-Hydroxybutanoyl-CoA <=> (R)-3-Hydroxybutanoyl-CoA (R03276, EC 5.1.2.3). Catalysed by 3-hydroxyacyl-CoA dehydrogenase / enoyl-CoA hydratase / 3-hydroxybutyryl-CoA epimerase: fadJ; 3-hydroxyacyl-CoA dehydrogenase / enoyl-CoA hydratase / 3-hydroxybutyryl-CoA epimerase / enoyl-CoA isomerase: fadB2.
* Glutaryl-CoA => Crotonoyl-CoA. Glutaryl-CoA + FAD <=> FADH2 + Crotonoyl-CoA + CO2 (R02487, EC 1.3.8.6). Catalysed by glutaryl-CoA dehydrogenase: acdA1 (FIU95_10945).
* cis,cis-3,6-Dodecadienoyl-CoA <=> trans,cis-Lauro-2,6-dienoyl-CoA (R04756, EC 5.3.3.8). Catalysed by 3-hydroxyacyl-CoA dehydrogenase / enoyl-CoA hydratase / 3-hydroxybutyryl-CoA epimerase / enoyl-CoA isomerase: fadB2.
* Primary alcohol <=> Aldehyde. Primary alcohol + NAD+ <=> Aldehyde + NADH + H+ (R00623, EC 1.1.1.1). Catalysed by S-(hydroxymethyl)glutathione dehydrogenase / alcohol dehydrogenase: frmA (FIU95_17590).
* Aldehyde <=> Fatty acid. Aldehyde + NAD+ + H2O <=> Fatty acid + NADH + H+ (R00631, EC 1.2.1.3). Catalysed by aldehyde dehydrogenase (NAD+): alkH (FIU95_05440), ald2 (FIU95_14300).
* Oxidized rubredoxin => Reduced rubredoxin. 2 Reduced rubredoxin + NAD+ + H+ <=> 2 Oxidized rubredoxin + NADH (R02000, EC 1.18.1.1). Catalysed by rubredoxin---NAD+ reductase: rubB (FIU95_16400).

Name of this pathway: Fatty acid degradation - Microbulbifer sp. THAF38
KEGG pathway mict00071
Class: Metabolism > Lipid metabolism

Modules complete in this genome
* beta-Oxidation, acyl-CoA synthesis (M00086)
* beta-Oxidation (M00087)
